Pyrimidine metabolism in Enterococcus canis NBRC 100695
Subsystem of EMBL GEMs Enterococcus canis NBRC 100695, a genome-scale metabolic model of Enterococcus canis NBRC 100695. It holds 4 reactions and 3 genes.
The model file names no subsystems; reactions are grouped by the subsystem or pathway that their identifiers have in BiGG, VMH, KEGG or MetaCyc, so a group may be only a fragment of its pathway.

- DCMP + H+ + H2O <-> DUMP + Ammonium in the cytosol. DCMP deaminase (EC 3.5.4.12), encoded by WP_071858931.1.
- Cytosine + Alpha-D-Ribose 1-phosphate -> Cytidine + Phosphate in the cytosol. Pyrimidine-nucleoside phosphorylase (cytosine) (EC 2.4.2.2), encoded by WP_067393954.1.
- Cytidine + ITP -> CMP + H+ + IDP in the cytosol. ITP:cytidine 5'-phosphotransferase (EC 2.7.1.48), encoded by WP_067394091.1.
- ITP + Uridine -> H+ + IDP + UMP in the cytosol. Uridine kinase (ITP:Uridine) (EC 2.7.1.48), encoded by WP_067394091.1.

Genes: WP_071858931.1, WP_067394091.1, WP_067393954.1